Pathway: Bacterial invasion of epithelial cells - Pteronotus mesoamericanus (Parnell's mustached bat)
KEGG pathway ppam05100
Organism: Pteronotus mesoamericanus (Parnell's mustached bat) (Eukaryotes > Animals > Mammals > Chiroptera)
The steps and any description are KEGG's general ones. This genome's genes are matched to them by orthology.
Class: Human Diseases > Infectious disease: bacterial

Many pathogenic bacteria can invade phagocytic and non-phagocytic cells and colonize them intracellularly, then become disseminated to other cells. Invasive bacteria induce their own uptake by non-phagocytic host cells (e.g. epithelial cells) using two mechanisms referred to as zipper model and trigger model. Listeria, Staphylococcus, Streptococcus, and Yersinia are examples of bacteria that enter using the zipper model. These bacteria express proteins on their surfaces that interact with cellular receptors, initiating signalling cascades that result in close apposition of the cellular membrane around the entering bacteria. Shigella and Salmonella are the examples of bacteria entering cells using the trigger model. These bacteria use type III secretion systems to inject protein effectors that interact with the actin cytoskeleton.

## Interactions and regulation (reference wiring, genes placed by orthology)
* CDH1 activates CTNNB1.
* CTNNB1 is linked to CTNNA3/CTNNA1/CTNNA2 and ARHGAP10 (relation type not given).
* ARHGAP10 activates ACTB/ACTG1.
* CBL ubiquitinates MET.
* MET phosphorylates GAB1.
* GAB1 activates PIK3R2 group (PIK3R2, PIK3R3, PIK3R1, PIK3CD, PIK3CA, PIK3CB) and CRK/CRKL.
* PIK3R2 group activates CDC42.
* CDC42 activates WASL.
* WASL activates ACTR2 group (ACTR2, ACTR3B, ACTR3, ARPC5, ARPC5L, ARPC4, ARPC3, ARPC1B, ARPC1A, ARPC2, 129087297 [ARPC3], 129087909 [ARPC2]).
* ACTR2 group activates ACTB/ACTG1.
* CRK/CRKL activates DOCK1.
* DOCK1 activates RAC1/129078413 [RAC1].
* RAC1/129078413 [RAC1] activates WASF1/WASF2.
* WASF1/WASF2 activates ACTR2 group.
* SRC activates CTTN/HCLS1 and PTK2.
* CTTN/HCLS1 activates DNM3/DNM1/DNM2.
* PTK2 activates BCAR1.
* BCAR1 phosphorylates PXN.
* PXN activates ACTB/ACTG1.
* FN1 activates ITGA5/ITGB1.
* ITGA5/ITGB1 activates ILK.
* ILK phosphorylates PXN.
* ARHGEF26 activates RHOG/129071138 [RHOG].
* RHOG/129071138 [RHOG] activates ELMO1/ELMO2/ELMO3.
* ELMO1/ELMO2/ELMO3 activates DOCK1.
* RHOA/129085967 [RHOA]/129074464 [RHOA] activates ACTB/ACTG1.
* VCL activates ACTB/ACTG1.

## Genes
* CDH1 (129075248): cadherin-1 [K05689]
* CTNNB1 (129088214): catenin beta-1 isoform X1 [K02105]
* CTNNA3 (129069949): catenin alpha-3 [K05691]
* CTNNA1 (129066646): catenin alpha-1 [K05691]
* CTNNA2 (129073940): catenin alpha-2 isoform X1 [K05691]
* ARHGAP10 (129061895): rho GTPase-activating protein 10 isoform X1 [K13736]
* MET (129063382): hepatocyte growth factor receptor isoform X1 [K05099; EC 2.7.10.1]
* GAB1 (129062066): GRB2-associated-binding protein 1 isoform X1 [K09593]
* PIK3R2 (129074969): phosphatidylinositol 3-kinase regulatory subunit beta [K02649]
* PIK3R3 (129069407): phosphatidylinositol 3-kinase regulatory subunit gamma isoform X1 [K02649]
* PIK3R1 (129074590): phosphatidylinositol 3-kinase regulatory subunit alpha isoform X1 [K02649]
* PIK3CD (129075675): phosphatidylinositol 4,5-bisphosphate 3-kinase catalytic subunit delta isoform isoform X1 [K00922; EC 2.7.1.153]
* PIK3CA (129076577): phosphatidylinositol 4,5-bisphosphate 3-kinase catalytic subunit alpha isoform [K00922; EC 2.7.1.153]
* PIK3CB (129088291): phosphatidylinositol 4,5-bisphosphate 3-kinase catalytic subunit beta isoform [K00922; EC 2.7.1.153]
* CRK (129070345): adapter molecule crk isoform X1 [K04438]
* CRKL (129086337): crk-like protein [K04438]
* DOCK1 (129077259): dedicator of cytokinesis protein 1 [K13708]
* CDC42 (129069153): cell division control protein 42 homolog isoform X1 [K04393]
* 129078413: ras-related C3 botulinum toxin substrate 1-like [K04392]
* RAC1 (129068140): ras-related C3 botulinum toxin substrate 1 isoform X1 [K04392]
* WASL (129063293): actin nucleation-promoting factor WASL isoform X1 [K23612]
* WASF1 (129067169): actin-binding protein WASF1 isoform X1 [K05753]
* WASF2 (129069219): actin-binding protein WASF2 [K05748]
* ACTR2 (129081338): actin-related protein 2 isoform X1 [K17260]
* ACTR3B (129071481): actin-related protein 3B isoform X1 [K18584]
* ACTR3 (129071721): actin-related protein 3 [K18584]
* ARPC1B (129083853): actin-related protein 2/3 complex subunit 1B [K05757]
* ARPC1A (129083854): actin-related protein 2/3 complex subunit 1A [K05757]
* ARPC2 (129080356): actin-related protein 2/3 complex subunit 2 [K05758]
* 129087909: actin related protein 2/3 complex, subunit 2 [K05758]
* ARPC3 (129087293): actin-related protein 2/3 complex subunit 3 [K05756]
* 129087297: actin related protein 2/3 complex, subunit 3 [K05756]
* ARPC4 (129088444): actin-related protein 2/3 complex subunit 4 [K05755]
* ARPC5 (129081983): actin-related protein 2/3 complex subunit 5 [K05754]
* ARPC5L (129079273): actin-related protein 2/3 complex subunit 5-like protein [K05754]
* ACTB (129069129): actin, cytoplasmic 1 [K05692]
* ACTG1 (129086550): actin, cytoplasmic 2 [K05692]
* SEPTIN1 (129078048): septin-1 [K13737]
* SEPTIN2 (129068271): septin-2 [K16942]
* SEPTIN12 (129083293): septin-12 [K16938]
* SEPTIN3 (129077871): neuronal-specific septin-3 isoform X1 [K16938]
* SEPTIN9 (129086561): septin-9 isoform X1 [K16938]
* SEPTIN6 (129076114): septin-6 isoform X1 [K16939]
* SEPTIN11 (129085433): septin-11 isoform X1 [K16939]
* SEPTIN8 (129066694): septin-8 isoform X1 [K16939]
* CBL (129085961): E3 ubiquitin-protein ligase CBL [K04707; EC 2.3.2.27]
* SHC1 (129062405): SHC-transforming protein 1 [K06279]
* SHC2 (129072430): SHC-transforming protein 2 [K17447]
* SHC3 (129082357): SHC-transforming protein 3 [K17448]
* SHC4 (129064266): SHC-transforming protein 4 [K17449]
* CD2AP (129067510): CD2-associated protein isoform X1 [K13738]
* DNM3 (129082036): dynamin-3 isoform X1 [K01528; EC 3.6.5.5]
* DNM1 (129079241): dynamin-1 isoform X1 [K01528; EC 3.6.5.5]
* DNM2 (129061443): dynamin-2 isoform X1 [K23484; EC 3.6.5.5]
* CLTA (129079422): clathrin light chain A isoform X1 [K04644]
* CLTB (129066712): clathrin light chain B isoform X1 [K04645]
* CLTC (129071566): clathrin heavy chain 1 isoform X1 [K04646]
* CAV1 (129063310): caveolin-1 isoform X1 [K06278]
* CAV2 (129062965): caveolin-2 [K12958]
* CAV3 (129088407): caveolin-3 [K12959]
* CTTN (129068519): src substrate cortactin [K06106]
* HCLS1 (129071845): hematopoietic lineage cell-specific protein [K06106]
* SRC (129070719): proto-oncogene tyrosine-protein kinase Src isoform X1 [K05704; EC 2.7.10.2]
* PTK2 (129084348): focal adhesion kinase 1 isoform X1 [K05725; EC 2.7.10.2]
* BCAR1 (129075188): breast cancer anti-estrogen resistance protein 1 isoform X1 [K05726]
* PXN (129087393): paxillin isoform X1 [K05760]
* FN1 (129080366): fibronectin isoform X1 [K05717]
* ITGA5 (129084791): integrin alpha-5 [K06484]
* ITGB1 (129077762): integrin beta-1 isoform X1 [K05719]
* ILK (129076407): integrin-linked protein kinase [K06272; EC 2.7.11.1]
* MAD2L2 (129075654): mitotic spindle assembly checkpoint protein MAD2B [K13728]
* ARHGEF26 (129075685): rho guanine nucleotide exchange factor 26 isoform X1 [K13744]
* RHOG (129076346): rho-related GTP-binding protein RhoG [K07863]
* 129071138: rho-related GTP-binding protein RhoG-like [K07863]
* ELMO1 (129068909): engulfment and cell motility protein 1 isoform X1 [K12366]
* ELMO2 (129070644): engulfment and cell motility protein 2 isoform X1 [K18985]
* ELMO3 (129075280): engulfment and cell motility protein 3 [K19241]
* 129085967: LOW QUALITY PROTEIN: transforming protein RhoA-like [K04513]
* RHOA (129087688): transforming protein RhoA [K04513]
* 129074464: transforming protein RhoA-like isoform X1 [K04513]
* VCL (129069862): vinculin isoform X1 [K05700]

## Related pathways
* Cell cycle; Endocytosis; Focal adhesion; ECM-receptor interaction; Regulation of actin cytoskeleton
